Isopentenyl diphosphate biosynthesis via DXP pathway in Brevibacillus panacihumi W25

Class: Isoprenoid biosynthesis. Proteins placed by automatic annotation (unreviewed entries).

Sub-pathway: isopentenyl diphosphate from 1-deoxy-D-xylulose 5-phosphate
Step 1 of 6: 1-deoxy-D-xylulose-5-phosphate reductoisomerase (EC 1.1.1.267). Genes: dxr (T458_16250, V6M3R6)
  2-C-methyl-D-erythritol 4-phosphate + NADP(+) = 1-deoxy-D-xylulose 5-phosphate + NADPH + H(+) [RHEA:13717]
Step 3 of 6: 4-(cytidine 5'-diphospho)-2-C-methyl-D-erythritol kinase (EC 2.7.1.148). Genes: ipk (T458_25650, V6LZ65)
  4-CDP-2-C-methyl-D-erythritol + ATP = 4-CDP-2-C-methyl-D-erythritol 2-phosphate + ADP + H(+) [RHEA:18437]
Step 5 of 6: (E)-4-hydroxy-3-methylbut-2-enyl-diphosphate synthase (flavodoxin) (EC 1.17.7.3). Genes: ispG (T458_16240, V6MAY9)
  (2E)-4-hydroxy-3-methylbut-2-enyl diphosphate + oxidized [flavodoxin] + H2O + 2 H(+) = 2-C-methyl-D-erythritol 2,4-cyclic diphosphate + reduced [flavodoxin] [RHEA:43604]
Step 6 of 6: 4-hydroxy-3-methylbut-2-enyl diphosphate reductase (EC 1.17.7.4). Genes: ispH (T458_23060, V6M513)
  isopentenyl diphosphate + 2 oxidized [2Fe-2S]-[ferredoxin] + H2O = (2E)-4-hydroxy-3-methylbut-2-enyl diphosphate + 2 reduced [2Fe-2S]-[ferredoxin] + 2 H(+) [RHEA:24488]
  dimethylallyl diphosphate + 2 oxidized [2Fe-2S]-[ferredoxin] + H2O = (2E)-4-hydroxy-3-methylbut-2-enyl diphosphate + 2 reduced [2Fe-2S]-[ferredoxin] + 2 H(+) [RHEA:24825]
